Tryptophan biosynthesis

Organism: Panicum hallii var. hallii ("HAL2")
Source: Plant Reactome R-PHH-1119494; GO: L-tryptophan biosynthetic process (GO:0000162)

Inferred computationally, by protein orthology, from the curated rice pathway; names of forms and residue numbers follow that pathway's proteins.

Parent pathway: Amino acid biosynthesis

Steps in order:

Reaction 1: Anthranilate synthase
Reaction: L-Gln + chorismate => L-Glu + PYR + anthranilate
Location: chloroplast
Enzyme or catalyst: anthranilate synthase, anthranilate synthase activity (EC 4.1.3.27)
Where:
  L-Gln = L-glutamine zwitterion
  chorismate = chorismic acid
  L-Glu = L-glutamate(1-)
  PYR = pyruvate
  anthranilate = anthranilic acid
  anthranilate synthase = complex of anthranilate synthase alpha subunit, anthranilate synthase beta subunit
  anthranilate synthase alpha subunit = any of GQ55_9G532300, GQ55_9G024800
  anthranilate synthase beta subunit = any of GQ55_7G171300, GQ55_9G108900
Followed by: step 2

Reaction 2: Anthranilate phosphoribosyltransferase
Reaction: PRPP + anthranilate => N-(5'-phosphoribosyl)-anthranilate + PPi
Location: chloroplast
Enzyme or catalyst: anthranilate phosphoribosyltransferase, anthranilate phosphoribosyltransferase activity (EC 2.4.2.18)
Where:
  PRPP = 5-O-phosphono-alpha-D-ribofuranosyl diphosphate
  N-(5'-phosphoribosyl)-anthranilate = N-(5-phospho-beta-D-ribosyl)anthranilic acid
  anthranilate phosphoribosyltransferase = any of GQ55_1G025500, GQ55_9G633400
Followed by: step 3

Reaction 3: Phosphoribosylanthranilate isomerase
Reaction: N-(5'-phosphoribosyl)-anthranilate => 1-(o-carboxyphenylamino)-1'-deoxyribulose-5'-phosphate
Location: chloroplast
Enzyme or catalyst: GQ55_1G110000, phosphoribosylanthranilate isomerase activity (EC 5.3.1.24)
Where:
  1-(o-carboxyphenylamino)-1'-deoxyribulose-5'-phosphate = 1-(2-carboxyphenylamino)-1-deoxy-D-ribulose 5-phosphate
Followed by: step 4

Reaction 4: indole-3-glycerol-phosphate synthase
Reaction: 1-(o-carboxyphenylamino)-1'-deoxyribulose-5'-phosphate => CO2 + H2O + indole-3-glycerol-phosphate
Location: chloroplast
Enzyme or catalyst: Homologues of indole-3-glycerol phosphate synthase (Os09g0255400), indole-3-glycerol-phosphate synthase activity (EC 4.1.1.48)
Where:
  indole-3-glycerol-phosphate = 1-C-(indol-3-yl)glycerol 3-phosphate
  Homologues of indole-3-glycerol phosphate synthase (Os09g0255400) = any of GQ55_2G098600, GQ55_2G148800
Followed by: step 5

Reaction 5: Indole-3-glycerol-phosphate lyase
Reaction: indole-3-glycerol-phosphate => D-glyceraldehyde-3-phosphate + indole
Location: chloroplast
Enzyme or catalyst: tryptophan synthase, indole-3-glycerol-phosphate lyase activity (EC 4.1.2.8)
Where:
  D-glyceraldehyde-3-phosphate = glyceraldehyde 3-phosphate
  indole = 1H-indole
  tryptophan synthase = complex of tryptophan synthase alpha-subunit (Os03g0797300), tryptophan synthase beta subunit
  tryptophan synthase alpha-subunit (Os03g0797300) = any of GQ55_2G048600, GQ55_9G049900
  tryptophan synthase beta subunit = any of GQ55_6G026400, GQ55_4G077800
Followed by: step 6

Reaction 6: Tryptophan synthase
Reaction: L-Ser + indole => H2O + L-Trp
Location: chloroplast
Enzyme or catalyst: tryptophan synthase, tryptophan synthase activity (EC 4.2.1.20)
Where:
  L-Ser = L-serine zwitterion
  L-Trp = L-tryptophan zwitterion

Genes (13): GQ55_1G025500, GQ55_1G110000, GQ55_2G048600, GQ55_2G098600, GQ55_2G148800, GQ55_4G077800, GQ55_6G026400, GQ55_7G171300, GQ55_9G024800, GQ55_9G049900, GQ55_9G108900, GQ55_9G532300, GQ55_9G633400